Glutathione biosynthesis in Simplicispira metamorpha

Class: Sulfur metabolism. Proteins placed by automatic annotation (unreviewed entries).

Sub-pathway: glutathione from L-cysteine and L-glutamate
Step 1 of 2: glutamate--cysteine ligase (EC 6.3.2.2). Genes: gshA (EV674_102130, A0A4R2NG46)
  L-cysteine + L-glutamate + ATP = gamma-L-glutamyl-L-cysteine + ADP + phosphate + H(+) [RHEA:13285]
Step 2 of 2: glutathione synthase (EC 6.3.2.3). Genes: gshB (EV674_11488, A0A4R2N838)
  gamma-L-glutamyl-L-cysteine + glycine + ATP = glutathione + ADP + phosphate + H(+) [RHEA:13557]
